L-arginine biosynthesis in Actinokineospora auranticolor

Class: Amino-acid biosynthesis. Proteins placed by automatic annotation (unreviewed entries).

Sub-pathway: N(2)-acetyl-L-ornithine from L-glutamate
Step 1 of 4: amino-acid N-acetyltransferase (EC 2.3.1.1); glutamate N-acetyltransferase (EC 2.3.1.35). Genes: argJ (CLV40_1507, A0A2S6GB12)
  L-glutamate + acetyl-CoA = N-acetyl-L-glutamate + CoA + H(+) [RHEA:24292]
  N(2)-acetyl-L-ornithine + L-glutamate = N-acetyl-L-glutamate + L-ornithine [RHEA:15349]
Step 2 of 4: acetylglutamate kinase (EC 2.7.2.8). Genes: argB (CLV40_1508, A0A2S6GBL5)
  N-acetyl-L-glutamate + ATP = N-acetyl-L-glutamyl 5-phosphate + ADP [RHEA:14629]
Step 3 of 4: N-acetyl-gamma-glutamyl-phosphate reductase (EC 1.2.1.38). Genes: argC (CLV40_1506, A0A2S6GB65)
  N-acetyl-L-glutamate 5-semialdehyde + phosphate + NADP(+) = N-acetyl-L-glutamyl 5-phosphate + NADPH + H(+) [RHEA:21588]
Step 4 of 4: acetylornithine transaminase (EC 2.6.1.11). Genes: argD (CLV40_1509, A0A2S6GB17)
  N(2)-acetyl-L-ornithine + 2-oxoglutarate = N-acetyl-L-glutamate 5-semialdehyde + L-glutamate [RHEA:18049]

Sub-pathway: carbamoyl phosphate from bicarbonate
Step 1 of 1: carbamoyl-phosphate synthase (glutamine-hydrolyzing) (EC 6.3.5.5). Genes: carA (CLV40_12321, A0A2S6GFE4)
  hydrogencarbonate + L-glutamine + 2 ATP + H2O = carbamoyl phosphate + L-glutamate + 2 ADP + phosphate + 2 H(+) [RHEA:18633]
  L-glutamine + H2O = L-glutamate + NH4(+) [RHEA:15889]
Step 1 of 1: carbamoyl-phosphate synthase (glutamine-hydrolyzing) (EC 6.3.5.5); carbamoyl-phosphate synthase (ammonia) (EC 6.3.4.16). Genes: carB (CLV40_12320, A0A2S6GFA5)
  hydrogencarbonate + L-glutamine + 2 ATP + H2O = carbamoyl phosphate + L-glutamate + 2 ADP + phosphate + 2 H(+) [RHEA:18633]
  hydrogencarbonate + NH4(+) + 2 ATP = carbamoyl phosphate + 2 ADP + phosphate + 2 H(+) [RHEA:18029]

Sub-pathway: L-arginine from L-ornithine and carbamoyl phosphate
Step 2 of 3: argininosuccinate synthase (EC 6.3.4.5). Genes: argG (CLV40_15012, A0A2S6GB55), argG (CLV40_101113, A0A2S6H0I9)
  L-citrulline + L-aspartate + ATP = 2-(N(omega)-L-arginino)succinate + AMP + diphosphate + H(+) [RHEA:10932]
Step 3 of 3: argininosuccinate lyase (EC 4.3.2.1). Genes: argH (CLV40_15013, A0A2S6GBG0)
  2-(N(omega)-L-arginino)succinate = fumarate + L-arginine [RHEA:24020]

Not placed at a step:
Other members. Genes: argR (CLV40_15011, A0A2S6GB21)
